Organism: Gelidibacter sediminis. Proteins placed by automatic annotation (unreviewed entries).

Other members. Genes: efp (BXY82_2065, A0A4V3F8E4)

Pathway: polypeptide chain elongation (protein biosynthesis) in Gelidibacter sediminis.
